Organism: Physcomitrium patens
Source: MapMan bin assignment (MapMan store resource 542)

Genes assigned to this bin (2):
- pp3c18_11770v3.1
- pp3c21_12900v3.1

MapMan bin: Chromatin organisation > nucleosome remodeling > other chromatin remodeling activities > Rad5/16-like group > chromatin remodeling factor (Ris1)
Identifier: 12.4.8.3.3
Parent bin: Chromatin organisation > nucleosome remodeling > other chromatin remodeling activities > Rad5/16-like group
